Organism: Malus domestica
Source: MapMan bin assignment (PLAZA 5.0)

Genes assigned to this bin (10):
MD15G1327300, MD02G1266300, MD01G1025900, MD07G1053800, MD08G1245800, MD11G1022400, MD02G1266200, MD07G1053500, MD15G1441000, MD03G1020800

MapMan bin: RNA biosynthesis > transcriptional regulation > transcription factor (EIL)
Identifier: 15.5.11
Parent bin: RNA biosynthesis > transcriptional regulation
